Organism: Zostera marina
Source: MapMan bin assignment (PLAZA 5.0)

Genes assigned to this bin (2):
- Zosma03g21510
- Zosma551g00020

MapMan bin: Photosynthesis > photophosphorylation > chlororespiration > NADH dehydrogenase-like (NDH) complex > assembly and maintenance > assembly factor (CRR1)
Identifier: 1.1.8.1.6.3
Parent bin: Photosynthesis > photophosphorylation > chlororespiration > NADH dehydrogenase-like (NDH) complex > assembly and maintenance
